Pathway: Biotin metabolism - Thermodesulfovibrio obliviosus
KEGG pathway tob00780
Organism: Thermodesulfovibrio obliviosus (Prokaryotes > Bacteria > Nitrospirota > Thermodesulfovibrio)
Projected from a reference pathway through KEGG orthologs, so not all of it need apply to this organism.
Only part of this genome's gene assignments is listed here.
Class: Metabolism > Metabolism of cofactors and vitamins

Biotin biosynthesis, pimeloyl-ACP/CoA => biotin (module M00123, complete in this genome)
(1) Pimeloyl-[acyl-carrier protein] => 8-Amino-7-oxononanoate. Pimeloyl-[acyl-carrier protein] + L-Alanine <=> 8-Amino-7-oxononanoate + Acyl-carrier protein + CO2 (R10124, EC 2.3.1.47). Catalysed by 8-amino-7-oxononanoate synthase: bioF (V4D31_03355).
(2) New starting compound: Pimeloyl-CoA => 8-Amino-7-oxononanoate. Pimeloyl-CoA + L-Alanine <=> 8-Amino-7-oxononanoate + CoA + CO2 (R03210, EC 2.3.1.47). Catalysed by 8-amino-7-oxononanoate synthase: bioF.
(3) 8-Amino-7-oxononanoate => 7,8-Diaminononanoate. S-Adenosyl-L-methionine + 8-Amino-7-oxononanoate <=> S-Adenosyl-4-methylthio-2-oxobutanoate + 7,8-Diaminononanoate (R03231, EC 2.6.1.62). Catalysed by adenosylmethionine---8-amino-7-oxononanoate aminotransferase: bioA (V4D31_02350).
(4) 7,8-Diaminononanoate => Dethiobiotin. ATP + 7,8-Diaminononanoate + CO2 <=> ADP + Orthophosphate + Dethiobiotin (R03182, EC 6.3.3.3). Catalysed by dethiobiotin synthetase: bioD (V4D31_00685).
(5) Dethiobiotin => Biotin. Dethiobiotin + Sulfur donor + 2 S-Adenosyl-L-methionine + 2 e- + 2 H+ <=> Biotin + 2 L-Methionine + 2 5'-Deoxyadenosine (R01078, EC 2.8.1.6). Catalysed by biotin synthase: hydE (V4D31_05990), bioB (V4D31_06455).

Pimeloyl-ACP biosynthesis, BioC-BioH pathway, malonyl-ACP => pimeloyl-ACP (module M00572, partly present)
(1) Malonyl-[acyl-carrier protein] => Malonyl-[acp] methyl ester. Reaction R09543.
(2) Malonyl-[acp] methyl ester => 3-Ketoglutaryl-[acp] methyl ester. Malonyl-[acp] methyl ester + Malonyl-[acyl-carrier protein] <=> 3-Ketoglutaryl-[acp] methyl ester + CO2 + Acyl-carrier protein (R10115, EC 2.3.1.179). Catalysed by 3-oxoacyl-[acyl-carrier-protein] synthase II: fabF (V4D31_06050).
(3) 3-Ketoglutaryl-[acp] methyl ester => 3-Hydroxyglutaryl-[acp] methyl ester. 3-Ketoglutaryl-[acp] methyl ester + NADPH + H+ <=> 3-Hydroxyglutaryl-[acp] methyl ester + NADP+ (R10116, EC 1.1.1.100). Catalysed by 3-oxoacyl-[acyl-carrier protein] reductase: fabG (V4D31_06060).
(4) 3-Hydroxyglutaryl-[acp] methyl ester => Enoylglutaryl-[acp] methyl ester. 3-Hydroxyglutaryl-[acp] methyl ester <=> Enoylglutaryl-[acp] methyl ester + H2O (R10117, EC 4.2.1.59). Catalysed by 3-hydroxyacyl-[acyl-carrier-protein] dehydratase: fabZ (V4D31_04100).
(5) Enoylglutaryl-[acp] methyl ester => Glutaryl-[acp] methyl ester. Reaction R10118.
(6) Glutaryl-[acp] methyl ester => 3-Ketopimeloyl-[acp] methyl ester. Glutaryl-[acp] methyl ester + Malonyl-[acyl-carrier protein] <=> 3-Ketopimeloyl-[acp] methyl ester + CO2 + Acyl-carrier protein (R10119, EC 2.3.1.179). Catalysed by 3-oxoacyl-[acyl-carrier-protein] synthase II: fabF.
(7) 3-Ketopimeloyl-[acp] methyl ester => 3-Hydroxypimeloyl-[acp] methyl ester. 3-Ketopimeloyl-[acp] methyl ester + NADPH + H+ <=> 3-Hydroxypimeloyl-[acp] methyl ester + NADP+ (R10120, EC 1.1.1.100). Catalysed by 3-oxoacyl-[acyl-carrier protein] reductase: fabG.
(8) 3-Hydroxypimeloyl-[acp] methyl ester => Enoylpimeloyl-[acp] methyl ester. 3-Hydroxypimeloyl-[acp] methyl ester <=> Enoylpimeloyl-[acp] methyl ester + H2O (R10121, EC 4.2.1.59). Catalysed by 3-hydroxyacyl-[acyl-carrier-protein] dehydratase: fabZ.
(9) Enoylpimeloyl-[acp] methyl ester => Pimeloyl-[acyl-carrier protein] methyl ester. Reaction R10122.
(10) Pimeloyl-[acyl-carrier protein] methyl ester => Pimeloyl-[acyl-carrier protein]. Reaction R09725.

Further reactions
* 8-Amino-7-(carboxyamino)nonanoate => Dethiobiotin. 8-Amino-7-(carboxyamino)nonanoate + ATP <=> Dethiobiotin + ADP + Orthophosphate (R12934, EC 6.3.3.3). Catalysed by dethiobiotin synthetase: bioD.

Modules complete in this genome
* Biotin biosynthesis, pimeloyl-ACP/CoA => biotin (M00123)
* Biotin biosynthesis, BioW pathway, pimelate => pimeloyl-CoA => biotin (M00577)
